Lysine biosynthesis in Actinacidiphila bryophytorum DS3

Genome GCF_024927965.1 (Actinomycetota); 11 of 12 orthologous groups present.

- MetL1, Aspartate kinase (COG0527; EC 2.7.2.4): NYE86_RS23075 (WP_259440630.1, 425 aa), NYE86_RS35030 (WP_205043743.1, 441 aa)
  L-aspartate + ATP = 4-phospho-L-aspartate + ADP
- Asd, Aspartate-semialdehyde dehydrogenase (COG0136; EC 1.2.1.11): NYE86_RS33385 (WP_259442216.1, 347 aa)
  L-aspartate 4-semialdehyde + phosphate + NADP(+) = 4-phospho-L-aspartate + NADPH + H(+)
- DapA, 4-hydroxy-tetrahydrodipicolinate synthase (COG0329; EC 4.3.3.7): NYE86_RS10130 (WP_259438486.1, 310 aa), NYE86_RS15230 (WP_259439267.1, 305 aa), NYE86_RS15855 (WP_259442846.1, 319 aa), NYE86_RS19315 (WP_205045096.1, 301 aa), NYE86_RS21930 (WP_259440425.1, 319 aa), NYE86_RS26240 (WP_259441133.1, 299 aa), NYE86_RS33390 (WP_259442217.1, 275 aa)
  L-aspartate 4-semialdehyde + pyruvate = (2S,4S)-4-hydroxy-2,3,4,5-tetrahydrodipicolinate + H2O + H(+)
- DapB, 4-hydroxy-tetrahydrodipicolinate reductase (COG0289; EC 1.17.1.8): NYE86_RS26260 (WP_259441136.1, 257 aa)
  (1) (S)-2,3,4,5-tetrahydrodipicolinate + NAD(+) + H2O = (2S,4S)-4-hydroxy-2,3,4,5-tetrahydrodipicolinate + NADH + H(+). (2) (S)-2,3,4,5-tetrahydrodipicolinate + NADP(+) + H2O = (2S,4S)-4-hydroxy-2,3,4,5-tetrahydrodipicolinate + NADPH + H(+)
- DapD, Tetrahydrodipicolinate N-succinyltransferase (COG2171; EC 2.3.1.117): NYE86_RS10080 (WP_259438477.1, 326 aa)
  (S)-2,3,4,5-tetrahydrodipicolinate + succinyl-CoA + H2O = (S)-2-succinylamino-6-oxoheptanedioate + CoA
- AbgB, N-acetyldiaminopimelate deacetylase (COG1473; EC 3.5.1.47): NYE86_RS17815 (WP_259439716.1, 415 aa), NYE86_RS24575 (WP_259440877.1, 459 aa), NYE86_RS30635 (WP_259441804.1, 402 aa)
  N-acetyl-(2S,6S)-2,6-diaminopimelate + H2O = (2S,6S)-2,6-diaminopimelate + acetate
- DapF, Diaminopimelate epimerase (COG0253; EC 5.1.1.7): NYE86_RS26060 (WP_259441107.1, 302 aa)
  (2S,6S)-2,6-diaminopimelate = meso-2,6-diaminopimelate
- LysA, Diaminopimelate decarboxylase (COG0019; EC 4.1.1.20): NYE86_RS04925 (WP_259437671.1, 439 aa), NYE86_RS17635 (WP_259442860.1, 503 aa), NYE86_RS22620 (WP_259440546.1, 396 aa), NYE86_RS27945 (WP_259441375.1, 463 aa), NYE86_RS28330 (WP_259441439.1, 489 aa), NYE86_RS32900 (WP_259442136.1, 449 aa)
  meso-2,6-diaminopimelate + H(+) = L-lysine + CO2
- ARO8, 2-aminoadipate aminotransferase (COG1167; EC 2.6.1.39): NYE86_RS02630 (WP_259437299.1, 473 aa), NYE86_RS02915 (WP_259437350.1, 443 aa), NYE86_RS04135 (WP_259437551.1, 418 aa), NYE86_RS04965 (WP_259437677.1, 482 aa), NYE86_RS12705 (WP_259438878.1, 496 aa), NYE86_RS14200 (WP_259439110.1, 447 aa), NYE86_RS14525 (WP_259439157.1, 442 aa), NYE86_RS14715 (WP_259439181.1, 444 aa), NYE86_RS16055 (WP_259439415.1, 495 aa), NYE86_RS19150 (WP_259439940.1, 471 aa), NYE86_RS30845 (WP_259441837.1, 480 aa)
  L-2-aminoadipate + 2-oxoglutarate = 2-oxoadipate + L-glutamate
- LysX, LysW-2-aminoadipate ligase (COG0189; EC 6.3.2.43): NYE86_RS03075 (WP_259437376.1, 292 aa), NYE86_RS03080 (WP_259437377.1, 267 aa), NYE86_RS17065 (WP_259439581.1, 340 aa)
  [amino-group carrier protein]-C-terminal-L-glutamate + L-2-aminoadipate + ATP = [amino-group carrier protein]-C-terminal-N-(1,4-dicarboxybutan-1-yl)-L-glutamine + ADP + phosphate + H(+)
- Lys2b, 2-aminoadipate reductase (COG3320; EC 1.2.1.31): NYE86_RS00250 (WP_259436908.1, 989 aa)
  (1) (S)-2-amino-6-oxohexanoate + NADP(+) + H2O = L-2-aminoadipate + NADPH + 2 H(+). (2) (S)-2-amino-6-oxohexanoate + NAD(+) + H2O = L-2-aminoadipate + NADH + 2 H(+)
Not found in this genome: Saccharopine reductase (COG1748)
